Pathway: One carbon pool by folate - Pseudomonas rhodesiae
KEGG pathway prx00670
Organism: Pseudomonas rhodesiae (Prokaryotes > Bacteria > other Gammaproteobacteria > Pseudomonas)
Genes are placed on KEGG's reference pathway by orthology. The organism may not use every step.
Class: Metabolism > Metabolism of cofactors and vitamins

[C1-unit interconversion, prokaryotes (module M00140, partly present)]
1) Tetrahydrofolate <=> 5,10-Methylenetetrahydrofolate. 5,10-Methylenetetrahydrofolate + Glycine + H2O <=> Tetrahydrofolate + L-Serine (R00945, EC 2.1.2.1). Catalysed by glycine hydroxymethyltransferase: HRH33_23225, HRH33_24805.
2) 5,10-Methylenetetrahydrofolate <=> 5,10-Methenyltetrahydrofolate. 5,10-Methylenetetrahydrofolate + NADP+ <=> 5,10-Methenyltetrahydrofolate + NADPH (R01220, EC 1.5.1.5). Catalysed by methylenetetrahydrofolate dehydrogenase (NADP+) / methenyltetrahydrofolate cyclohydrolase: folD (HRH33_17250).
3) 5,10-Methenyltetrahydrofolate <=> 10-Formyltetrahydrofolate. 5,10-Methenyltetrahydrofolate + H2O <=> 10-Formyltetrahydrofolate + H+ (R01655, EC 3.5.4.9). Catalysed by methylenetetrahydrofolate dehydrogenase (NADP+) / methenyltetrahydrofolate cyclohydrolase: folD.
4) 10-Formyltetrahydrofolate <=> Tetrahydrofolate. Reaction R00943. No gene is listed for this step.

[Further reactions]
* 5-Methyltetrahydrofolate <=> Tetrahydrofolate. 5-Methyltetrahydrofolate + L-Homocysteine <=> Tetrahydrofolate + L-Methionine (R00946, EC 2.1.1.13). Catalysed by 5-methyltetrahydrofolate--homocysteine methyltransferase: metH (HRH33_12150).
* Tetrahydrofolate <=> 5,10-Methylenetetrahydrofolate. [Protein]-S8-aminomethyldihydrolipoyllysine + Tetrahydrofolate <=> Dihydrolipoylprotein + 5,10-Methylenetetrahydrofolate + Ammonia (R04125, EC 2.1.2.10). Catalysed by glycine cleavage system T protein (aminomethyltransferase): gcvT (HRH33_21385), gcvT (HRH33_25890).
* 5,10-Methylenetetrahydrofolate <=> Dihydrofolate. dUMP + 5,10-Methylenetetrahydrofolate <=> Dihydrofolate + dTMP (R02101, EC 2.1.1.45). Catalysed by thymidylate synthase: HRH33_25630.
* Dihydrofolate <=> Tetrahydrofolate. Tetrahydrofolate + NAD+ <=> Dihydrofolate + NADH + H+ (R00936, EC 1.5.1.3). Catalysed by dihydrofolate reductase: HRH33_25575; dihydromonapterin reductase / dihydrofolate reductase: folM (HRH33_22485).
* Dihydrofolate <=> Tetrahydrofolate. Tetrahydrofolate + NADP+ <=> Dihydrofolate + NADPH + H+ (R00939, EC 1.5.1.3). Catalysed by dihydrofolate reductase: HRH33_25575; dihydromonapterin reductase / dihydrofolate reductase: folM.
* 5,10-Methylenetetrahydrofolate => 5-Methyltetrahydrofolate. 5-Methyltetrahydrofolate + NAD+ <=> 5,10-Methylenetetrahydrofolate + NADH + H+ (R07168, EC 1.5.1.54). Catalysed by methylenetetrahydrofolate reductase (NADH): metF (HRH33_25195).
* 5,10-Methenyltetrahydrofolate => Folinic acid. Folinic acid <=> 5,10-Methenyltetrahydrofolate + H2O (R02300, EC 2.1.2.10). Catalysed by glycine cleavage system T protein (aminomethyltransferase): gcvT.
* Folinic acid => 5,10-Methenyltetrahydrofolate. ATP + Folinic acid + H+ <=> ADP + Orthophosphate + 5,10-Methenyltetrahydrofolate (R02301, EC 6.3.3.2). Catalysed by 5-formyltetrahydrofolate cyclo-ligase: HRH33_25945.
* 5,10-Methenyltetrahydrofolate => Tetrahydrofolate. 5'-Phosphoribosylglycinamide + 5,10-Methenyltetrahydrofolate + H2O <=> 5'-Phosphoribosyl-N-formylglycinamide + Tetrahydrofolate (R04326, EC 2.1.2.2). Catalysed by phosphoribosylglycinamide formyltransferase 1: purN (HRH33_19570).
* 10-Formyltetrahydrofolate => Tetrahydrofolate. 10-Formyltetrahydrofolate + H2O <=> Formate + Tetrahydrofolate (R00944, EC 3.5.1.10). Catalysed by formyltetrahydrofolate deformylase: purU (HRH33_21580), purU (HRH33_24780).
* 10-Formyltetrahydrofolate => Tetrahydrofolate. L-Methionyl-tRNA + 10-Formyltetrahydrofolate <=> Tetrahydrofolate + N-Formylmethionyl-tRNA (R03940, EC 2.1.2.9). Catalysed by methionyl-tRNA formyltransferase: fmt (HRH33_00980).
* 10-Formyltetrahydrofolate <=> Tetrahydrofolate. 10-Formyltetrahydrofolate + 5'-Phosphoribosylglycinamide <=> Tetrahydrofolate + 5'-Phosphoribosyl-N-formylglycinamide (R04325, EC 2.1.2.2). Catalysed by phosphoribosylglycinamide formyltransferase 1: purN.
* 10-Formyltetrahydrofolate <=> Tetrahydrofolate. 10-Formyltetrahydrofolate + 1-(5'-Phosphoribosyl)-5-amino-4-imidazolecarboxamide <=> Tetrahydrofolate + 1-(5'-Phosphoribosyl)-5-formamido-4-imidazolecarboxamide (R04560, EC 2.1.2.3). Catalysed by phosphoribosylaminoimidazolecarboxamide formyltransferase / IMP cyclohydrolase: purH (HRH33_03910).
* Folate => Tetrahydrofolate. Tetrahydrofolate + 2 NAD+ <=> Folate + 2 NADH + 2 H+ (R00937, EC 1.5.1.3). Catalysed by dihydrofolate reductase: HRH33_25575.
* Folate => Tetrahydrofolate. Tetrahydrofolate + 2 NADP+ <=> Folate + 2 NADPH + 2 H+ (R00940, EC 1.5.1.3). Catalysed by dihydrofolate reductase: HRH33_25575.
* Folate <=> Dihydrofolate. Dihydrofolate + NAD+ <=> Folate + NADH + H+ (R02235, EC 1.5.1.3). Catalysed by dihydrofolate reductase: HRH33_25575.
* Folate <=> Dihydrofolate. Dihydrofolate + NADP+ <=> Folate + NADPH + H+ (R02236, EC 1.5.1.3). Catalysed by dihydrofolate reductase: HRH33_25575.

[Modules complete in this genome]
* Tetrahydrofolate biosynthesis, GTP => THF (M00126)
* Betaine biosynthesis, choline => betaine (M00555)
* Glycine cleavage system (M00621)
